Dimethylallyl diphosphate biosynthesis in Yoonia rosea

Class: Isoprenoid biosynthesis. Proteins placed by automatic annotation (unreviewed entries).

Sub-pathway: dimethylallyl diphosphate from (2E)-4-hydroxy-3-methylbutenyl diphosphate
Step 1 of 1: 4-hydroxy-3-methylbut-2-enyl diphosphate reductase (EC 1.17.7.4). Genes: ispH (SAMN05421665_3273, A0A1R3XHZ0)
  isopentenyl diphosphate + 2 oxidized [2Fe-2S]-[ferredoxin] + H2O = (2E)-4-hydroxy-3-methylbut-2-enyl diphosphate + 2 reduced [2Fe-2S]-[ferredoxin] + 2 H(+) [RHEA:24488]
  dimethylallyl diphosphate + 2 oxidized [2Fe-2S]-[ferredoxin] + H2O = (2E)-4-hydroxy-3-methylbut-2-enyl diphosphate + 2 reduced [2Fe-2S]-[ferredoxin] + 2 H(+) [RHEA:24825]

Sub-pathway: dimethylallyl diphosphate from isopentenyl diphosphate
Step 1 of 1: isopentenyl-diphosphate Delta-isomerase (EC 5.3.3.2). Genes: idi (SAMN05421665_2860, A0A1R3XD08)
  isopentenyl diphosphate = dimethylallyl diphosphate [RHEA:23284]
